Lelliottia_amnigena_S10_bc10__testmultiplegenomes_RAST_fbamodel_SEED_model (TheMEMOLab/SalmonMicrobialGenomeAtlas_SMGA): Nitrogen metabolism
Organism: Lelliottia amnigena
6 reactions and 11 genes.
The model file names no subsystems; reactions are grouped by the subsystem or pathway that their identifiers have in BiGG, VMH, KEGG or MetaCyc, so a group may be only a fragment of its pathway.

reaction | equation | compartment | EC | gene rule | PMID
rxn01806_c0: nitrous oxide NAD plus oxidoreductase | NADH + H+ + 2 NO → H2O + NAD + Nitrous oxide | cytosol_0 | 1.7.1.14 | Lelliottia_amnigena_S10_bc10__testmultiplegenomes.RAST.CDS.1661 or Lelliottia_amnigena_S10_bc10__testmultiplegenomes.RAST.CDS.1662 | -
rxn00568_c0: ammonium-hydroxide:NADP+ oxidoreductase | 3 NADH + 5 H+ + Nitrite → 2 H2O + 3 NAD + NH3 | cytosol_0 | 1.6.6.-, 1.7.1.15, 1.7.1.4 | (Lelliottia_amnigena_S10_bc10__testmultiplegenomes.RAST.CDS.431 or Lelliottia_amnigena_S10_bc10__testmultiplegenomes.RAST.CDS.430) and Lelliottia_amnigena_S10_bc10__testmultiplegenomes.RAST.CDS.2380 and (Lelliottia_amnigena_S10_bc10__testmultiplegenomes.RAST.CDS.2379 or Lelliottia_amnigena_S10_bc10__testmultiplegenomes.RAST.CDS.432) | -
rxn00102_c0: carbonate hydro lyase carbon dioxide forming | H+ + H2CO3 ⇌ H2O + CO2 | cytosol_0 | 4.2.1.1 | (Lelliottia_amnigena_S10_bc10__testmultiplegenomes.RAST.CDS.3666 or Lelliottia_amnigena_S10_bc10__testmultiplegenomes.RAST.CDS.4965) or Lelliottia_amnigena_S10_bc10__testmultiplegenomes.RAST.CDS.2273 | -
rxn00569_c0: Nitrite reductase NADPH | 3 NADPH + 5 H+ + Nitrite → 2 H2O + 3 NADP + NH3 | cytosol_0 | 1.7.1.4 | Lelliottia_amnigena_S10_bc10__testmultiplegenomes.RAST.CDS.2380 or (Lelliottia_amnigena_S10_bc10__testmultiplegenomes.RAST.CDS.2379 or Lelliottia_amnigena_S10_bc10__testmultiplegenomes.RAST.CDS.432) | -
rxn05064_c0: carbamate hydro-lyase | 2 H+ + Carbamate → CO2 + NH3 | cytosol_0 | 3.5.1.110, 4.2.1.104 | unknown gene | -
rxn00109_c0: ammonia NAD plus oxidoreductase | H2O + NAD + NH3 ⇌ NADH + 2 H+ + Hydroxylamine | cytosol_0 | 1.7.1.10, 1.7.99.1 | Lelliottia_amnigena_S10_bc10__testmultiplegenomes.RAST.CDS.4442 | -

Genes: Lelliottia_amnigena_S10_bc10__testmultiplegenomes.RAST.CDS.1661, Lelliottia_amnigena_S10_bc10__testmultiplegenomes.RAST.CDS.1662, Lelliottia_amnigena_S10_bc10__testmultiplegenomes.RAST.CDS.431, Lelliottia_amnigena_S10_bc10__testmultiplegenomes.RAST.CDS.430, Lelliottia_amnigena_S10_bc10__testmultiplegenomes.RAST.CDS.2380, Lelliottia_amnigena_S10_bc10__testmultiplegenomes.RAST.CDS.2379, Lelliottia_amnigena_S10_bc10__testmultiplegenomes.RAST.CDS.432, Lelliottia_amnigena_S10_bc10__testmultiplegenomes.RAST.CDS.3666, Lelliottia_amnigena_S10_bc10__testmultiplegenomes.RAST.CDS.4965, Lelliottia_amnigena_S10_bc10__testmultiplegenomes.RAST.CDS.2273, Lelliottia_amnigena_S10_bc10__testmultiplegenomes.RAST.CDS.4442